One subsystem of AGORA2 Lactobacillus paracasei subsp paracasei Lpp46, a genome-scale metabolic model of Lactobacillus paracasei subsp paracasei Lpp46, version 2.01: 11 reactions and 11 genes.
Reactions are grouped by the subsystem they have in other AGORA2 strains.

1. 3-deoxy-D-arabino-heptulosonate 7-phosphate synthetase, EC 4.1.2.15
   D-Erythrose 4-phosphate + Water + Phosphoenolpyruvate => 2-Dehydro-3-deoxy-D-arabino-heptonate 7-phosphate + hydrogenphosphate  (cytoplasm)
   MetaNetX MNXR1486

2. 3-dehydroquinate synthase, EC 4.2.3.4
   2-Dehydro-3-deoxy-D-arabino-heptonate 7-phosphate => 3-Dehydroquinate + hydrogenphosphate  (cytoplasm)
   MetaNetX MNXR1594

3. 3-dehydroquinate dehydratase, irreversible, EC 4.2.1.10
   3-Dehydroquinate => 3-Dehydroshikimate + Water  (cytoplasm)
   MetaNetX MNXR55233

4. shikimate dehydrogenase, EC 1.1.1.25
   3-Dehydroshikimate + proton + Nicotinamide adenine dinucleotide phosphate - reduced <=> Nicotinamide adenine dinucleotide phosphate + Shikimate  (cytoplasm)
   Genes: LPP46_RS09155 or LPP46_RS09165 or WP_016386529.1 or WP_016386527.1
   MetaNetX MNXR55917

5. shikimate kinase, EC 2.7.1.71
   ATP + Shikimate => ADP + proton + Shikimate 5-phosphate  (cytoplasm)
   MetaNetX MNXR4842

6. 3-phosphoshikimate 1-carboxyvinyltransferase, EC 2.5.1.19
   Phosphoenolpyruvate + Shikimate 5-phosphate <=> 5-O-(1-Carboxyvinyl)-3-phosphoshikimate + hydrogenphosphate  (cytoplasm)
   MetaNetX MNXR4464

7. chorismate synthase, EC 4.2.3.5
   5-O-(1-Carboxyvinyl)-3-phosphoshikimate => chorismate + hydrogenphosphate  (cytoplasm)
   MetaNetX MNXR1160

8. L-arogenate:2-oxoglutarate aminotransferase, EC 2.6.1.57
   L-Arogenate + Oxaloacetate <=> L-aspartate + Prephenate  (cytoplasm)
   Genes: 1256222.3.1055_17_20.peg or 1256222.3.1055_17_20.peg or 1256222.3.1065_20.peg or 1256222.3.1115_21.peg or 1256222.3.1614_18.peg or 1256222.3.2536_21.peg or 1256222.3.66_18.peg
   MetaNetX MNXR8691

9. phenylacrylic acid decarboxylase
   trans-4-coumarate + proton <=> 4-Vinylphenol + Carbon dioxide  (cytoplasm)
   Genes: WP_003568058.1

10. Phenylalanine Transaminase, EC 2.6.1.1, 2.6.1.42, 2.6.1.5, 2.6.1.57, 2.6.1.58, 2.6.1.9
   2-Oxoglutarate + L-phenylalanine <=> L-glutamate + keto-phenylpyruvate  (cytoplasm)
   Genes: 1256222.3.1055_17_20.peg or 1256222.3.1055_17_20.peg or 1256222.3.1065_20.peg or 1256222.3.1115_21.peg or 1256222.3.1614_18.peg or 1256222.3.2536_21.peg or 1256222.3.66_18.peg
   Rhea 25155; KEGG R00694; MetaNetX MNXR102631

11. Phenylpyruvate decarboxylase
   proton + keto-phenylpyruvate => Carbon dioxide + phenylacetaldehyde  (cytoplasm)
   Genes: WP_003568058.1

Subsystem: Phenylalanine metabolism